MapMan bin: RNA biosynthesis > RNA polymerase II-dependent transcription > transcription co-activation > MEDIATOR complex > tail module > component MED2/MED29/MED32
Species: Magnolia biondii
Database: MapMan bin assignment (PLAZA 5.0)
Identifier: 15.3.4.4.3.1
Parent bin: RNA biosynthesis > RNA polymerase II-dependent transcription > transcription co-activation > MEDIATOR complex > tail module

Genes assigned to this bin (1):
- MBI16_g37741_MAGBIO
